Beta-alanine biosynthesis in Donacobius atricapilla

Class: Amino-acid biosynthesis. Proteins placed by automatic annotation (unreviewed entries).

Member: dihydropyrimidine dehydrogenase (NADP(+)) (EC 1.3.1.2). Genes: Dpyd (DONATR_R07026, A0A851JUX0)
  5,6-dihydrothymine + NADP(+) = thymine + NADPH + H(+) [RHEA:58284]
  5,6-dihydrouracil + NADP(+) = uracil + NADPH + H(+) [RHEA:18093]
